# Cell cycle organisation > mitosis and meiosis > metaphase to anaphase transition

Organism: Schrenkiella parvula
Source: MapMan bin assignment (PLAZA 5.0)

Cell cycle organisation > mitosis and meiosis > metaphase to anaphase transition > Anaphase-Promoting Complex/Cyclosome (APC/C)-dependent ubiquitination (19):
Sp1g37330, Sp4g21440, Sp5g33790, Sp7g20980, Sp1g05350, Sp6g30160, Sp5g04860, Sp5g13890, Sp7g31010, Sp5g22460, Sp3g31700, Sp7g19640, Sp3g14690, Sp3g18090, Sp7g01960, Sp6g05570, Sp6g37310, Sp3g33320, Sp4g24440

Identifier: 13.3.3
Parent bin: Cell cycle organisation > mitosis and meiosis
Child terms with annotated genes: Cell cycle organisation > mitosis and meiosis > metaphase to anaphase transition > Anaphase-Promoting Complex/Cyclosome (APC/C)-dependent ubiquitination (19)
